Coenzyme F0 biosynthesis in Umezawaea tangerina

Class: Cofactor biosynthesis. Proteins placed by automatic annotation (unreviewed entries).

Member: 5-amino-6-(D-ribitylamino)uracil--L-tyrosine 4-hydroxyphenyl transferase (EC 2.5.1.147); 7,8-didemethyl-8-hydroxy-5-deazariboflavin synthase (EC 4.3.1.32). Genes: CLV43_103470 (A0A2T0TDK1)
  5-amino-6-(D-ribitylamino)uracil + L-tyrosine + S-adenosyl-L-methionine = 5-amino-5-(4-hydroxybenzyl)-6-(D-ribitylimino)-5,6-dihydrouracil + 2-iminoacetate + 5'-deoxyadenosine + L-methionine + H(+) [RHEA:55200]
  5-amino-5-(4-hydroxybenzyl)-6-(D-ribitylimino)-5,6-dihydrouracil + S-adenosyl-L-methionine = 7,8-didemethyl-8-hydroxy-5-deazariboflavin + 5'-deoxyadenosine + L-methionine + NH4(+) + H(+) [RHEA:55204]
